RNA biosynthesis > transcriptional regulation > transcriptional repression > LEUNIG-SEUSS repressor complex > component LUG/LUH
Zoysia japonica ssp. nagirizaki, MapMan bin assignment (PLAZA 5.0)

Identifier: 15.5.51.6.1
Parent bin: RNA biosynthesis > transcriptional regulation > transcriptional repression > LEUNIG-SEUSS repressor complex

Genes assigned to this bin (2):
- Zjn_sc00007.1.g01170.1.sm.mkhc
- Zjn_sc00037.1.g00580.1.am.mkhc
